Alanine and Aspartate Metabolism in Anaerovirgula multivorans SCA
Subsystem of EMBL GEMs Anaerovirgula multivorans SCA, a genome-scale metabolic model of Anaerovirgula multivorans SCA. It holds 8 reactions and 15 genes.
The model file names no subsystems; reactions are grouped by the subsystem or pathway that their identifiers have in BiGG, VMH, KEGG or MetaCyc, so a group may be only a fragment of its pathway.

reaction | equation | compartment | EC | gene rule | PMID
Alanine racemase | L-Alanine ⇌ D-Alanine | cytosol | 5.1.1.1 | WP_089281835.1 | -
L-alanine transaminase | 2-Oxoglutarate + L-Alanine ⇌ L-Glutamate + Pyruvate | cytosol | 2.6.1.2 | WP_089280991.1 or WP_089282656.1 or WP_089284475.1 | -
Aspartate transaminase | 2-Oxoglutarate + L-Aspartate ⇌ L-Glutamate + Oxaloacetate | cytosol | 2.6.1.1 | WP_089280991.1 or WP_089281199.1 or WP_089281228.1 or WP_089281857.1 or WP_089281922.1 or WP_089282828.1 or WP_089285033.1 | -
E L-alanine-alpha-keto acid aminotransferase | L-Alanine + Oxaloacetate ⇌ L-Aspartate + Pyruvate | cytosol | 2.6.1.12 | WP_089281228.1 | -
Asparagine synthase (glutamine-hydrolysing) | L-Aspartate + ATP + L-Glutamine + H2O → AMP + L-Asparagine + L-Glutamate + H+ + Diphosphate | cytosol | 6.3.5.4 | WP_089281157.1 or WP_089283007.1 | -
L-asparaginase | L-Asparagine + H2O → L-Aspartate + Ammonium | cytosol | 3.5.1.38 | WP_089282851.1 | -
Asparagine synthetase | L-Aspartate + ATP + Ammonium → AMP + L-Asparagine + H+ + Diphosphate | cytosol | 6.3.1.1 | WP_089281226.1 | -
L-aspartase | L-Aspartate → Fumarate + Ammonium | cytosol | 4.3.1.1 | WP_089282044.1 | -

Genes: WP_089281835.1, WP_089280991.1, WP_089282656.1, WP_089284475.1, WP_089282851.1, WP_089281157.1, WP_089283007.1, WP_089281226.1, WP_089282044.1, WP_089281199.1, WP_089281228.1, WP_089281857.1, WP_089281922.1, WP_089282828.1, WP_089285033.1